Organism: Eragrostis curvula
Source: MapMan bin assignment (PLAZA 5.0)

Genes assigned to this bin (1):
- EJB05_20429

MapMan bin: Protein homeostasis > protein quality control > smallHsp holdase chaperone activities > class-C-III protein
Identifier: 19.1.8.3
Parent bin: Protein homeostasis > protein quality control > smallHsp holdase chaperone activities
